5-methoxycarbonylmethyl-2-thiouridine-tRNA biosynthesis in Vidua chalybeata

Class: tRNA modification. Proteins placed by automatic annotation (unreviewed entries).

Other members. Genes: Elp1 (VIDCHA_R00925, A0A851KEX3), Elp4 (VIDCHA_R05385, A0A851KIE0), Elp2 (VIDCHA_R13061, A0A851KP51), Urm1 (VIDCHA_R03852, A0A851KRK1), Elp6 (VIDCHA_R09619, A0A851KXN5)
